D-gluconate degradation in Decorospora gaudefroyi

Class: Carbohydrate acid metabolism. Proteins placed by automatic annotation (unreviewed entries).

Member: gluconokinase (EC 2.7.1.12). Genes: BDW02DRAFT_498775 (A0A6A5KIG3)
  D-gluconate + ATP = 6-phospho-D-gluconate + ADP + H(+) [RHEA:19433]
